Organism: Intrasporangium oryzae NRRL B-24470. Proteins placed by automatic annotation (unreviewed entries).

Other members. Genes: N865_07645 (W9G8Y8)

Pathway: N-acetylneuraminate metabolism (amino-sugar metabolism) in Intrasporangium oryzae NRRL B-24470.
